Organism: Solanum tuberosum
Source: MapMan bin assignment (PLAZA 5.0)

Genes assigned to this bin (1):
- PGSC0003DMG400029599

MapMan bin: Chromatin organisation > nucleosome remodeling > other chromatin remodeling activities > SSO1653-like group > chromatin remodeling factor (Mot1)
Identifier: 12.4.8.2.2
Parent bin: Chromatin organisation > nucleosome remodeling > other chromatin remodeling activities > SSO1653-like group
